Type IVB secretion/DNA transfer system in Zhouia spongiae HN-Y44

Genome GCF_022760175.1 (Bacteroidota); 1 of 7 orthologous groups present.

- DotG, Type IVB secretion/DNA transfer system protein DotG/IcmE, contains pentapeptide repeats (COG1357): MQE36_RS08435 (WP_242938720.1, 133 aa), MQE36_RS15530 (WP_242936883.1, 190 aa)
Not found in this genome: DotC (COG6034), DotD (COG6035), DotE (COG6036), DotF (COG6037), DotH (COG6038), DotN (COG6039)
